# Multi-process regulation > UPR (Unfolded Protein Response) signalling > S1P/S2P-bZIP17/28 pathway > transcription factor protease (S1P)

Organism: Manihot esculenta
Source: MapMan bin assignment (MapMan store resource 540)

Genes assigned to this bin (1):
- LOC110603909 (subtilisin-like protease SBT6.1)

Identifier: 27.11.2.1
Parent bin: Multi-process regulation > UPR (Unfolded Protein Response) signalling > S1P/S2P-bZIP17/28 pathway
